LPS lipid A biosynthesis in Sinosporangium album

Class: Bacterial outer membrane biogenesis. Proteins placed by automatic annotation (unreviewed entries).

Member: UDP-N-acetylglucosamine diphosphorylase (EC 2.7.7.23); glucosamine-1-phosphate N-acetyltransferase (EC 2.3.1.157). Genes: glmU (SAMN05421505_112165, A0A1G8AJG4)
  N-acetyl-alpha-D-glucosamine 1-phosphate + UTP + H(+) = UDP-N-acetyl-alpha-D-glucosamine + diphosphate [RHEA:13509]
  alpha-D-glucosamine 1-phosphate + acetyl-CoA = N-acetyl-alpha-D-glucosamine 1-phosphate + CoA + H(+) [RHEA:13725]
